phaeogem Pelvetia canaliculata, a genome-scale metabolic model of Pelvetia canaliculata: subsystems with one or two reactions (part 1 of 15)

CDP-diacylglycerol biosynthesis III
1. 1-acylglycerol-3-phosphate O-acyltransferase (1-ACYLGLYCEROL-3-P-ACYLTRANSFER-RXN)
   an acyl-[acyl-carrier protein] + a 2-lysophosphatidate → a phosphatidate + a soluble [acyl-carrier protein]  (cytosol)
   Genes: (P_canaliculata_contig137_4755_1) or (P_canaliculata_contig6516_19914_1) or (P_canaliculata_contig11670_2171_1) or (P_canaliculata_contig2311_11245_1) or (P_canaliculata_contig1969_9868_1) or (P_canaliculata_contig3287_14199_1) or (P_canaliculata_contig600_19269_1) or (P_canaliculata_contig15967_7386_1) or (P_canaliculata_contig4929_17571_1) or (P_canaliculata_contig1817_9211_1) or (P_canaliculata_contig22331_10946_1) or (P_canaliculata_contig23309_11320_1) or (P_canaliculata_contig30280_13594_1 and P_canaliculata_contig137_4755_1) or (P_canaliculata_contig4929_17571_1 and P_canaliculata_contig12779_3606_1)
2. phosphatidate cytidylyltransferase (CDPDIGLYSYN-RXN)
   H+ + CTP + a phosphatidate → a CDP-diacylglycerol + diphosphate  (cytosol)
   Genes: (P_canaliculata_contig17999_9114_1) or (P_canaliculata_contig1465_5891_1) or (P_canaliculata_contig1220_2903_1) or (P_canaliculata_contig105_683_1) or (P_canaliculata_contig17999_9114_1 and P_canaliculata_contig105_683_1) or (P_canaliculata_contig5226_18084_1)

phosphopantothenate biosynthesis II
1. (R)-Pantoyl-lactone:NADP+ oxidoreductase (B-specific) (1.1.1.168-RXN)
   2-dehydropantolactone + NADPH + H+ → (R)-pantolactone + NADP+  (cytosol)
   Genes: P_canaliculata_contig22631_11052_1
2. ATP:pantothenate 4'-phosphotransferase (PANTOTHENATE-KIN-RXN)
   (R)-pantothenate + ATP → H+ + (R)-4'-phosphopantothenate + ADP  (cytosol)
   Genes: (P_canaliculata_contig2810_12955_1) or (P_canaliculata_contig94633_23482_1) or (P_canaliculata_contig118785_2403_1) or (P_canaliculata_contig103984_548_1) or (P_canaliculata_contig49_17537_1) or (P_canaliculata_contig18330_9265_1)

L-tryptophan degradation VIII (to tryptophol)
1. indole-3-acetaldehyde reductase (NADH) (1.1.1.190-RXN)
   H+ + NADH + (indol-3-yl)acetaldehyde → (indol-3-yl)ethanol + NAD+  (cytosol)
   Genes: P_canaliculata_contig22631_11052_1
2. L-Tryptophan:2-oxoglutarate aminotransferase (TRYPTOPHAN-AMINOTRANSFERASE-RXN)
   L-tryptophan + 2-oxoglutarate ⇌ (indol-3-yl)pyruvate + L-glutamate  (cytosol)
   Genes: (P_canaliculata_contig34373_14586_1) or (P_canaliculata_contig6908_20380_1) or (P_canaliculata_contig222_10893_1) or (P_canaliculata_contig153824_6757_1) or (P_canaliculata_contig45259_16866_1 and P_canaliculata_contig716_20706_1)

D-arabinose degradation V
1. D-arabinitol:NAD+ 2-oxidoreductase (D-ribulose-forming) (1.1.1.250-RXN)
   NAD+ + D-arabinitol → D-ribulose + H+ + NADH  (cytosol)
   Genes: P_canaliculata_contig20_10039_1
2. D-ribulokinase (D-RIBULOKIN-RXN)
   D-ribulose + ATP → H+ + ADP + D-ribulose 5-phosphate  (cytosol)
   Genes: (P_canaliculata_contig9089_23041_1 and P_canaliculata_contig39927_15736_1) or (P_canaliculata_contig34735_14655_1)

2'-deoxymugineic acid phytosiderophore biosynthesis
1. 3''-deamino-3''-oxonicotianamine reductase (1.1.1.285-RXN)
   3''-deamino-3''-oxonicotianamine + NAD(P)H + H+ → 2'-deoxymugineate + NAD(P)+  (cytosol)
   Genes: (P_canaliculata_contig49910_17659_1) or (P_canaliculata_contig47339_17277_1)
2. ATP:L-methione S-adenosyltransferase (S-ADENMETSYN-RXN)
   ATP + L-methionine + H2O → S-adenosyl-L-methionine + phosphate + diphosphate  (cytosol)
   Genes: (P_canaliculata_contig89522_22823_1) or (P_canaliculata_contig240_11548_1) or (P_canaliculata_contig6223_19545_1)

L-malate degradation II
1. (S)-Malate:NADP+ oxidoreductase(oxaloacetate-decarboxylating) (1.1.1.39-RXN)
   (S)-malate + NAD+ → NADH + pyruvate + CO2  (cytosol)
   Genes: (P_canaliculata_contig12547_3334_1) or (P_canaliculata_contig16406_7843_1) or (P_canaliculata_contig6777_20212_1) or (P_canaliculata_contig1513_6461_1) or (P_canaliculata_contig3635_15031_1)

L-carnitine degradation III
1. (S)-Malate:NADP+ oxidoreductase(oxaloacetate-decarboxylating) (1.1.1.39-RXN)
   (S)-malate + NAD+ → NADH + pyruvate + CO2  (cytosol)
   Genes: (P_canaliculata_contig12547_3334_1) or (P_canaliculata_contig16406_7843_1) or (P_canaliculata_contig6777_20212_1) or (P_canaliculata_contig1513_6461_1) or (P_canaliculata_contig3635_15031_1)

glycerol-3-phosphate shuttle
1. sn-Glycerol-3-phosphate:NAD+ 2-oxidoreductase (1.1.1.8-RXN)
   glycerone phosphate + NADH + H+ → NAD+ + sn-glycerol 3-phosphate  (cytosol)
   Genes: (P_canaliculata_contig3523_14758_1) or (P_canaliculata_contig466_17098_1) or (P_canaliculata_contig4607_16999_1) or (P_canaliculata_contig2636_12376_1) or (P_canaliculata_contig2940_13329_1) or (P_canaliculata_contig3523_14758_1 and P_canaliculata_contig4607_16999_1)
2. DL-glycerol 3-phosphate oxidase (misleading) (RXN-15745)
   an electron-transfer quinone + sn-glycerol 3-phosphate → an electron-transfer quinol + glycerone phosphate  (cytosol)
   Genes: (P_canaliculata_contig466_17098_1) or (P_canaliculata_contig4203_16228_1) or (P_canaliculata_contig117258_2231_1 and P_canaliculata_contig97669_23868_1) or (P_canaliculata_contig1_34_1) or (P_canaliculata_contig4203_16228_1 and P_canaliculata_contig117258_2231_1 and P_canaliculata_contig97669_23868_1 and P_canaliculata_contig1_34_1) or (P_canaliculata_contig143468_5583_1)

dehydro-D-arabinono-1,4-lactone biosynthesis
1. D-arabinose 1-dehydrogenase (D-ARABINOSE-1-DEHYDROGENASE-RXN)
   D-arabinofuranose + NAD+ → H+ + NADH + D-arabinono-1,4-lactone  (cytosol)
   Genes: P_canaliculata_contig2093_10425_1
2. D-Arabinono-1,4-lactone:oxygen oxidoreductase (1.1.3.37-RXN)
   D-arabinono-1,4-lactone + dioxygen → dehydro-D-arabinono-1,4-lactone + hydrogen peroxide  (cytosol)
   Genes: P_canaliculata_contig29104_13226_1 and P_canaliculata_contig585_18982_1

gamma-butyrobetaine degradation
1. 4-Trimethylammoniobutanoate,2-oxoglutarate:oxygen oxidoreductase (1.14.11.1-RXN)
   γ-butyrobetaine + 2-oxoglutarate + dioxygen → L-carnitine + succinate + CO2  (cytosol)
   Genes: (P_canaliculata_contig14869_6154_1) or (P_canaliculata_contig26630_12435_1) or (P_canaliculata_contig3279_14177_1 and P_canaliculata_contig14869_6154_1) or (P_canaliculata_contig85428_22354_1) or (P_canaliculata_contig3279_14177_1)

L-carnitine biosynthesis
1. 4-Trimethylammoniobutanoate,2-oxoglutarate:oxygen oxidoreductase (1.14.11.1-RXN)
   γ-butyrobetaine + 2-oxoglutarate + dioxygen → L-carnitine + succinate + CO2  (cytosol)
   Genes: (P_canaliculata_contig14869_6154_1) or (P_canaliculata_contig26630_12435_1) or (P_canaliculata_contig3279_14177_1 and P_canaliculata_contig14869_6154_1) or (P_canaliculata_contig85428_22354_1) or (P_canaliculata_contig3279_14177_1)
2. N6,N6,N6-Trimethyl-L-lysine,2-oxoglutarate:oxygen oxidoreductase (TRIMETHYLLYSINE-DIOXYGENASE-RXN)
   N6,N6,N6-trimethyl-L-lysine + 2-oxoglutarate + dioxygen → 3-hydroxy-N6,N6,N6-trimethyl-L-lysine + succinate + CO2  (cytosol)
   Genes: (P_canaliculata_contig26630_12435_1) or (P_canaliculata_contig14869_6154_1) or (P_canaliculata_contig85428_22354_1 and P_canaliculata_contig26630_12435_1) or (P_canaliculata_contig85428_22354_1) or (P_canaliculata_contig12441_3194_1)

oleate biosynthesis II (animals and fungi)
1. Acyl-CoA desaturase (1.14.19.1-RXN)
   stearoyl-CoA + 2 a ferrocytochrome b5 + dioxygen + 2 H+ → oleoyl-CoA + 2 a ferricytochrome b5 + 2 H2O  (cytosol)
   Genes: (P_canaliculata_contig5335_18216_1) or (P_canaliculata_contig9469_23489_1) or (P_canaliculata_contig4684_17150_1) or (P_canaliculata_contig9469_23488_1) or (P_canaliculata_contig79942_21673_1) or (P_canaliculata_contig45_16828_1) or (P_canaliculata_contig1957_9808_1) or (P_canaliculata_contig45_16828_1 and P_canaliculata_contig79942_21673_1 and P_canaliculata_contig4684_17150_1)

gamma-linolenate biosynthesis II (animals)
1. Fatty acid 6-desaturase (1.14.19.3-RXN)
   2 H+ + linoleoyl-CoA + dioxygen + 2 a ferrocytochrome b5 → 2 H2O + γ-linolenoyl-CoA + 2 a ferricytochrome b5  (cytosol)
   Genes: P_canaliculata_contig11740_2249_1

Spodoptera littoralis pheromone biosynthesis
1. n-tetradecanoyl-CoA, NADH:O2 oxidoreductase [11-(Z) desaturating] (1.14.99.32-RXN)
   myristoyl-CoA + 2 a ferrocytochrome b5 + dioxygen + 2 H+ → 2 H2O + (11Z)-tetradecenoyl-CoA + 2 a ferricytochrome b5  (cytosol)
   Genes: P_canaliculata_contig11740_2249_1
2. palmitoyl-CoA Z11-desaturase (RXN-15112)
   palmitoyl-CoA + 2 a ferrocytochrome b5 + dioxygen + 2 H+ → (11Z)-hexadecenoyl-CoA + 2 a ferricytochrome b5 + 2 H2O  (cytosol)
   Genes: P_canaliculata_contig11740_2249_1

crepenynate biosynthesis
1. crepenynate synthase (1.14.99.33-RXN)
   a [glycerolipid]-linoleate + dioxygen + 2 a ferrocytochrome b5 + 2 H+ → 2 H2O + a [glycerolipid]-crepenynate + 2 a ferricytochrome b5  (cytosol)
   Genes: (P_canaliculata_contig9469_23489_1) or (P_canaliculata_contig9469_23488_1)

oxalate degradation VI
1. Formate:NAD+ oxidoreductase (1.2.1.2-RXN)
   formate + NAD+ ⇌ CO2 + NADH  (cytosol)
   Genes: (P_canaliculata_contig91501_23116_1) or (P_canaliculata_contig111744_1527_1) or (P_canaliculata_contig11749_2268_1)
2. Oxalate:CoA ligase (AMP-forming) (OXALATE--COA-LIGASE-RXN)
   CoA + oxalate + ATP → oxalyl-CoA + diphosphate + AMP  (cytosol)
   Genes: P_canaliculata_contig116_2060_1

oxalate degradation III
1. Formate:NAD+ oxidoreductase (1.2.1.2-RXN)
   formate + NAD+ ⇌ CO2 + NADH  (cytosol)
   Genes: (P_canaliculata_contig91501_23116_1) or (P_canaliculata_contig111744_1527_1) or (P_canaliculata_contig11749_2268_1)

formate oxidation to CO2
1. Formate:NAD+ oxidoreductase (1.2.1.2-RXN)
   formate + NAD+ ⇌ CO2 + NADH  (cytosol)
   Genes: (P_canaliculata_contig91501_23116_1) or (P_canaliculata_contig111744_1527_1) or (P_canaliculata_contig11749_2268_1)

2,4-dinitrotoluene degradation
1. 2-methyl-3-oxopropanoate:NAD+ 3-oxidoreductase (CoA-propanoylating) (1.2.1.27-RXN)
   CoA + NAD+ + H2O + methylmalonate semialdehyde → propanoyl-CoA + hydrogencarbonate + NADH + H+  (cytosol)
   Genes: (P_canaliculata_contig14197_5395_1) or (P_canaliculata_contig6235_19556_1) or (P_canaliculata_contig17026_8561_1) or (P_canaliculata_contig4_15774_1) or (P_canaliculata_contig6235_19556_1 and P_canaliculata_contig4_15774_1)

phytochromobilin biosynthesis
1. RXN-17523
   protoheme + 3 dioxygen + 6 a reduced ferredoxin [iron-sulfur] cluster + 8 H+ → (Z,Z)-biliverdin-IX α + Fe2+ + carbon monoxide + 6 an oxidized ferredoxin [iron-sulfur] cluster + 3 H2O  (cytosol)
   Genes: P_canaliculata_contig40748_15929_1
2. (3Z)-phytochromobilin:ferredoxin oxidoreductase (1.3.7.4-RXN)
   (Z,Z)-biliverdin-IX α + 2 a reduced ferredoxin [iron-sulfur] cluster + 2 H+ → (3Z)-phytochromobilin + 2 an oxidized ferredoxin [iron-sulfur] cluster  (cytosol)
   Genes: P_canaliculata_contig10922_1195_1

pyruvate fermentation to opines
1. N2-(D-1-carboxyethyl)-L-arginine:NADP+ oxidoreductase (1.5.1.11-RXN)
   L-arginine + pyruvate + NADH + H+ → D-octopine + NAD+ + H2O  (cytosol)
   Genes: P_canaliculata_contig17702_8964_1

nitrate reduction VI (assimilatory)
1. assimilatory ferredoxin-nitrate reductase (1.7.7.2-RXN)
   nitrate + 2 a reduced ferredoxin [iron-sulfur] cluster + 2 H+ → nitrite + 2 an oxidized ferredoxin [iron-sulfur] cluster + H2O  (cytosol)
   Genes: P_canaliculata_contig111744_1527_1
2. ammonia:ferredoxin oxidoreductase (FERREDOXIN--NITRITE-REDUCTASE-RXN)
   nitrite + 6 a reduced ferredoxin [iron-sulfur] cluster + 8 H+ → ammonium + 2 H2O + 6 an oxidized ferredoxin [iron-sulfur] cluster  (cytosol)
   Genes: P_canaliculata_contig10463_632_1

assimilatory sulfate reduction I
1. 1.8.4.8-RXN
   3'-phosphoadenylyl-sulfate + a reduced thioredoxin → adenosine 3',5'-bisphosphate + sulfite + an oxidized thioredoxin + 2 H+  (cytosol)
   Genes: P_canaliculata_contig1645_7896_1
2. hydrogen-sulfide:NADP+ oxidoreductase (SULFITE-REDUCT-RXN)
   sulfite + 3 NADPH + 5 H+ → hydrogen sulfide + 3 NADP+ + 3 H2O  (cytosol)
   Genes: (P_canaliculata_contig28008_12914_1) or (P_canaliculata_contig28008_12913_1) or (P_canaliculata_contig28008_12913_1 and P_canaliculata_contig4499_16817_1) or (P_canaliculata_contig7208_20762_1) or (P_canaliculata_contig166821_8162_1) or (P_canaliculata_contig1140_1800_1)

ascorbate glutathione cycle
1. rxn02280 (RXN-3523)
   2 monodehydroascorbate radical → L-ascorbate + dehydroascorbate + 2 H+  (cytosol)
2. Glutathione:dehydroascorbate oxidoreductase (1.8.5.1-RXN)
   dehydroascorbate + 2 glutathione → L-ascorbate + glutathione disulfide  (cytosol)
   Genes: (P_canaliculata_contig20923_10418_1) or (P_canaliculata_contig13707_4773_1) or (P_canaliculata_contig31267_13827_1) or (P_canaliculata_contig14104_5287_1) or (P_canaliculata_contig44376_16691_1)

1,3-beta-D-glucan biosynthesis
1. 1,3-beta-D-glucan synthase (13-BETA-GLUCAN-SYNTHASE-RXN)
   UDP-α-D-glucose + a 1,3-β-D-glucan → a 1,3-β-D-glucan + UDP  (cytosol)
   Genes: (P_canaliculata_contig43674_16535_1) or (P_canaliculata_contig10603_806_1) or (P_canaliculata_contig2398_11540_1) or (P_canaliculata_contig76641_21296_1) or (P_canaliculata_contig4678_17132_1) or (P_canaliculata_contig2465_11758_1 and P_canaliculata_contig151_6414_1) or (P_canaliculata_contig2398_11541_1 and P_canaliculata_contig28835_13140_1 and P_canaliculata_contig96_23620_1 and P_canaliculata_contig23967_11536_1) or (P_canaliculata_contig98469_23951_1)

fructose degradation
1. ATP:D-fructose-1-phosphate 6-phosphotransferase (1PFRUCTPHOSN-RXN)
   ATP + β-D-fructofuranose 1-phosphate → H+ + ADP + β-D-fructofuranose 1,6-bisphosphate  (cytosol)
   Genes: P_canaliculata_contig96219_23660_1

phosphopantothenate biosynthesis III (archaebacteria)
1. RXN-15635
   5,10-methylene-tetrahydromethanopterin + 3-methyl-2-oxobutanoate + H2O → 2-dehydropantoate + tetrahydromethanopterin  (cytosol)
   Genes: (P_canaliculata_contig1075_993_1 and P_canaliculata_contig8996_22879_1) or (P_canaliculata_contig1075_993_1) or (P_canaliculata_contig54_18293_1)
2. 2-dehydropantoate 2-reductase (2-DEHYDROPANTOATE-REDUCT-RXN)
   2-dehydropantoate + NADPH + H+ → NADP+ + (R)-pantoate  (cytosol)
   Genes: (P_canaliculata_contig1645_7897_1) or (P_canaliculata_contig625_19576_1) or (P_canaliculata_contig10428_586_1) or (P_canaliculata_contig20957_10439_1) or (P_canaliculata_contig5014_17733_1) or (P_canaliculata_contig20957_10439_1 and P_canaliculata_contig59156_19105_1) or (P_canaliculata_contig36776_15120_1) or (P_canaliculata_contig123_3028_1) or (P_canaliculata_contig1903_9596_1)

3-methylbutanol biosynthesis (engineered)
1. 3-Carboxy-3-hydroxy-4-methylpentanoate 3-methyl-2-oxobutanoate-lyase (2-ISOPROPYLMALATESYN-RXN)
   3-methyl-2-oxobutanoate + H2O + acetyl-CoA → (2S)-2-isopropylmalate + CoA + H+  (cytosol)
   Genes: P_canaliculata_contig3888_15549_1
2. 2-Oxo-4-methyl-3-carboxypentanoate decarboxylation (RXN-7800)
   H+ + (2S)-2-isopropyl-3-oxosuccinate → 4-methyl-2-oxopentanoate + CO2  (cytosol)

2-methylcitrate cycle II
1. 2-methylcitrate synthase (2-METHYLCITRATE-SYNTHASE-RXN)
   oxaloacetate + propanoyl-CoA + H2O ⇌ (2S,3S)-2-methylcitrate + CoA + H+  (cytosol)
   Genes: (P_canaliculata_contig988_23993_1 and P_canaliculata_contig766_21289_1) or (P_canaliculata_contig20221_10143_1 and P_canaliculata_contig988_23993_1 and P_canaliculata_contig766_21289_1)
2. (2S,3R)-3-Hydroxybutane-1,2,3-tricarboxylate pyruvate-lyase (METHYLISOCITRATE-LYASE-RXN)
   (2R,3S)-2-methylisocitrate ⇌ succinate + pyruvate  (cytosol)
   Genes: (P_canaliculata_contig22399_10972_1) or (P_canaliculata_contig3134_13853_1) or (P_canaliculata_contig31_13758_1 and P_canaliculata_contig766_21290_1)

alkylnitronates degradation
1. ethylnitronate:oxygen 2-oxidoreductase (nitrite-forming) (2-NITROPROPANE-DIOXYGENASE-RXN)
   aci-nitroethane + dioxygen + FMNH2 → 2 H+ + acetaldehyde + nitrite + H2O + FMN  (cytosol)
   Genes: (P_canaliculata_contig126179_3427_1) or (P_canaliculata_contig129592_3830_1) or (P_canaliculata_contig4143_16068_1) or (P_canaliculata_contig276_12751_1)
2. ammonium-hydroxide:NADP+ oxidoreductase (RXN0-6377)
   nitrite + 3 NAD(P)H + 5 H+ → ammonium + 3 NAD(P)+ + 2 H2O  (cytosol)
   Genes: (P_canaliculata_contig4789_17351_1) or (P_canaliculata_contig11679_2178_1) or (P_canaliculata_contig14309_5540_1) or (P_canaliculata_contig13366_4335_1 and P_canaliculata_contig88968_22753_1) or (P_canaliculata_contig27750_12784_1)

2-hydroxypenta-2,4-dienoate degradation
1. 2-keto-4-pentenoate (vinylpyruvate)hydratase (2-OXOPENT-4-ENOATE-HYDRATASE-RXN)
   (2Z)-2-hydroxypenta-2,4-dienoate + H2O → (S)-4-hydroxy-2-oxopentanoate  (cytosol)
   Genes: P_canaliculata_contig166373_8104_1

phosphatidylcholine biosynthesis IV
1. phosphoethanolamine N-methyltransferase (2.1.1.103-RXN)
   S-adenosyl-L-methionine + O-phosphoethanolamine → H+ + S-adenosyl-L-homocysteine + N-methylethanolamine phosphate  (cytosol)
   Genes: P_canaliculata_contig22331_10947_1
2. phosphoethanolamine N-methyltransferase (RXN-5642)
   S-adenosyl-L-methionine + N-methylethanolamine phosphate → H+ + N-dimethylethanolamine phosphate + S-adenosyl-L-homocysteine  (cytosol)
   Genes: P_canaliculata_contig22331_10947_1

phosphatidylcholine biosynthesis III
1. phosphoethanolamine N-methyltransferase (2.1.1.103-RXN)
   S-adenosyl-L-methionine + O-phosphoethanolamine → H+ + S-adenosyl-L-homocysteine + N-methylethanolamine phosphate  (cytosol)
   Genes: P_canaliculata_contig22331_10947_1

cobalamin salvage (eukaryotic)
1. [methionine synthase] reductase (2.1.1.135-RXN)
   2 S-adenosyl-L-methionine + 2 cob(II)alamin-[methionine synthase] + NADPH → 2 methylcob(III)alamin-[methionine synthase] + 2 S-adenosyl-L-homocysteine + NADP+ + H+  (cytosol)
   Genes: (P_canaliculata_contig5243_18102_1) or (P_canaliculata_contig13_3883_1)
2. RXN-19334
   2 cob(II)alamin-[corrinoid adenosyltranferase] + a [reduced flavoprotein] → 2 H+ + 2 cob(I)alamin-[corrinoid adenosyltranferase] + an [oxidized flavoprotein]  (cytosol)

phosphatidylcholine biosynthesis V
1. LMTase (2.1.1.17-RXN)
   S-adenosyl-L-methionine + a phosphatidylethanolamine → a phosphatidyl-N-methylethanolamine + S-adenosyl-L-homocysteine + H+  (cytosol)
   Genes: (P_canaliculata_contig16466_7912_1) or (P_canaliculata_contig16466_7912_1 and P_canaliculata_contig760_21215_1)

mRNA capping II
1. S-adenosyl-L-methionine:mRNA (nucleoside-2'-O-)-methyltransferase (2.1.1.57-RXN)
   S-adenosyl-L-methionine + a 5'-(N7-methyl 5'-triphosphoguanosine)-(ribonucleotide)-[mRNA] → a 5'-(N7-methyl 5'-triphosphoguanosine)-(2'-O-methyl-ribonucleotide)-[mRNA] + S-adenosyl-L-homocysteine + H+  (cytosol)
   Genes: (P_canaliculata_contig41236_16021_1) or (P_canaliculata_contig46360_17054_1)

cyclopropane fatty acid (CFA) biosynthesis
1. 2.1.1.79-RXN
   S-adenosyl-L-methionine + a [phospholipid] cis-olefinic fatty acid → a [phospholipid] fatty acid containing cyclopropane + S-adenosyl-L-homocysteine + H+  (cytosol)
   Genes: (P_canaliculata_contig472_17238_1) or (P_canaliculata_contig122987_3018_1) or (P_canaliculata_contig163205_7751_1)

aucuparin biosynthesis
1. BIS (2.3.1.177-RXN)
   3 H+ + benzoyl-CoA + 3 malonyl-CoA → 3,5-dihydroxybiphenyl + 4 CoA + 4 CO2  (cytosol)
   Genes: (P_canaliculata_contig90982_23052_1 and P_canaliculata_contig43214_16460_1) or (P_canaliculata_contig43214_16460_1) or (P_canaliculata_contig90982_23052_1)

phosphatidylcholine biosynthesis VII
1. 1-acyl-sn-glycero-3-phosphocholine acyltransferase (2.3.1.23-RXN)
   an acyl-CoA + a 2-lysophosphatidylcholine ⇌ CoA + a phosphatidylcholine  (cytosol)
   Genes: (P_canaliculata_contig10475_656_1) or (P_canaliculata_contig30280_13594_1 and P_canaliculata_contig137_4755_1) or (P_canaliculata_contig5283_18153_1) or (P_canaliculata_contig21515_10644_1)

wax esters biosynthesis I
1. acyl-CoA:long-chain-alcohol O-acyltransferase (2.3.1.75-RXN)
   a long-chain fatty acyl-CoA + a long-chain fatty alcohol → CoA + a long-chain alcohol--long-chain acyl wax ester  (cytosol)
   Genes: (P_canaliculata_contig3891_15558_1) or (P_canaliculata_contig7406_20980_1) or (P_canaliculata_contig17506_8862_1) or (P_canaliculata_contig3891_15558_1 and P_canaliculata_contig17508_8863_1 and P_canaliculata_contig7406_20980_1) or (P_canaliculata_contig2477_11800_1 and P_canaliculata_contig2256_11033_1) or (P_canaliculata_contig17506_8862_1 and P_canaliculata_contig67_20120_1) or (P_canaliculata_contig17508_8863_1)

wax esters biosynthesis II
1. Palmitate:CoA ligase (AMP-forming) (RXN-7904)
   a long-chain fatty acid + CoA + ATP → a long-chain fatty acyl-CoA + diphosphate + AMP  (cytosol)
   Genes: (P_canaliculata_contig8151_21919_1) or (P_canaliculata_contig14672_5911_1) or (P_canaliculata_contig17491_8847_1) or (P_canaliculata_contig304_13626_1) or (P_canaliculata_contig179_9074_1) or (P_canaliculata_contig9427_23443_1) or (P_canaliculata_contig18708_9422_1) or (P_canaliculata_contig2313_11256_1) or (P_canaliculata_contig6027_19304_1) or (P_canaliculata_contig4470_16763_1 and P_canaliculata_contig6_19247_1) or (P_canaliculata_contig27165_12594_1) or (P_canaliculata_contig70_20486_1) or (P_canaliculata_contig466_17097_1 and P_canaliculata_contig16748_8240_1 and P_canaliculata_contig24261_11627_1) or (P_canaliculata_contig466_17097_1 and P_canaliculata_contig16748_8240_1 and P_canaliculata_contig24261_11627_1 and P_canaliculata_contig70_20486_1)
2. acyl-CoA:long-chain-alcohol O-acyltransferase (2.3.1.75-RXN)
   a long-chain fatty acyl-CoA + a long-chain fatty alcohol → CoA + a long-chain alcohol--long-chain acyl wax ester  (cytosol)
   Genes: (P_canaliculata_contig3891_15558_1) or (P_canaliculata_contig7406_20980_1) or (P_canaliculata_contig17506_8862_1) or (P_canaliculata_contig3891_15558_1 and P_canaliculata_contig17508_8863_1 and P_canaliculata_contig7406_20980_1) or (P_canaliculata_contig2477_11800_1 and P_canaliculata_contig2256_11033_1) or (P_canaliculata_contig17506_8862_1 and P_canaliculata_contig67_20120_1) or (P_canaliculata_contig17508_8863_1)

phytochelatins biosynthesis
1. gamma-glutamylcysteine dipeptidyl transpeptidase (2.3.2.15-RXN)
   a phytochelatin + glutathione → a phytochelatin + glycine  (cytosol)
   Genes: P_canaliculata_contig23618_11414_1

complex N-linked glycan biosynthesis (plants)
1. 2.4.1.101-RXN
   UDP-N-acetyl-α-D-glucosamine + Man5(GlcNAc)2-[protein] (isomer 5A1,2) → H+ + Man5(GlcNAc)3-[protein] + UDP  (cytosol)
   Genes: P_canaliculata_contig8086_21830_1

protein O-mannosylation II (mammals, core M1 and core M2)
1. dolichyl-phosphate-mannose-protein mannosyltransferase (2.4.1.109-RXN)
   a dolichyl β-D-mannosyl phosphate + a [protein]-(L-serine/L-threonine) → a dolichyl phosphate + a 3-O-(α-D-mannosyl)-(Ser/Thr)-[protein] + H+  (cytosol)
   Genes: (P_canaliculata_contig37823_15337_1) or (P_canaliculata_contig1_39_1) or (P_canaliculata_contig1021_334_1) or (P_canaliculata_contig16702_8193_1) or (P_canaliculata_contig1021_334_1 and P_canaliculata_contig37823_15337_1) or (P_canaliculata_contig442_16641_1 and P_canaliculata_contig248_11817_1 and P_canaliculata_contig637_19743_1) or (P_canaliculata_contig294_13321_1 and P_canaliculata_contig6197_19497_1)
2. GDP-Man:DolP mannosyltransferase (2.4.1.83-RXN)
   GDP-α-D-mannose + a dolichyl phosphate → a dolichyl β-D-mannosyl phosphate + GDP  (cytosol)
   Genes: (P_canaliculata_contig11468_1884_1) or (P_canaliculata_contig37823_15337_1) or (P_canaliculata_contig1021_334_1 and P_canaliculata_contig37823_15337_1) or (P_canaliculata_contig294_13321_1 and P_canaliculata_contig6197_19497_1) or (P_canaliculata_contig1021_334_1) or (P_canaliculata_contig23843_11489_1) or (P_canaliculata_contig72483_20804_1)

protein O-mannosylation I (yeast)
1. dolichyl-phosphate-mannose-protein mannosyltransferase (2.4.1.109-RXN)
   a dolichyl β-D-mannosyl phosphate + a [protein]-(L-serine/L-threonine) → a dolichyl phosphate + a 3-O-(α-D-mannosyl)-(Ser/Thr)-[protein] + H+  (cytosol)
   Genes: (P_canaliculata_contig37823_15337_1) or (P_canaliculata_contig1_39_1) or (P_canaliculata_contig1021_334_1) or (P_canaliculata_contig16702_8193_1) or (P_canaliculata_contig1021_334_1 and P_canaliculata_contig37823_15337_1) or (P_canaliculata_contig442_16641_1 and P_canaliculata_contig248_11817_1 and P_canaliculata_contig637_19743_1) or (P_canaliculata_contig294_13321_1 and P_canaliculata_contig6197_19497_1)
2. GDP-Man:DolP mannosyltransferase (2.4.1.83-RXN)
   GDP-α-D-mannose + a dolichyl phosphate → a dolichyl β-D-mannosyl phosphate + GDP  (cytosol)
   Genes: (P_canaliculata_contig11468_1884_1) or (P_canaliculata_contig37823_15337_1) or (P_canaliculata_contig1021_334_1 and P_canaliculata_contig37823_15337_1) or (P_canaliculata_contig294_13321_1 and P_canaliculata_contig6197_19497_1) or (P_canaliculata_contig1021_334_1) or (P_canaliculata_contig23843_11489_1) or (P_canaliculata_contig72483_20804_1)

mucin core 1 and core 2 O-glycosylation
1. glycoprotein-N-acetylgalactosamine 3-beta-galactosyltransferase (2.4.1.122-RXN)
   UDP-α-D-galactose + a Tn antigen → core 1 + UDP + H+  (cytosol)
   Genes: (P_canaliculata_contig11785_2304_1) or (P_canaliculata_contig6997_20466_1) or (P_canaliculata_contig13647_4685_1)
2. CMP-N-acetylneuraminate:beta-D-galactoside alpha-(2->3)-N-acetylneuraminyl-transferase (2.4.99.4-RXN)
   CMP-N-acetyl-β-neuraminate + core 1 → a sialyl-T-antigen + CMP + H+  (cytosol)
   Genes: (P_canaliculata_contig289_13161_1 and P_canaliculata_contig67763_20211_1) or (P_canaliculata_contig67763_20211_1)

stachyose biosynthesis
1. UDPgalactose:myo-inositol 1-alpha-D-galactosyltransferase (2.4.1.123-RXN)
   UDP-α-D-galactose + myo-inositol → H+ + galactinol + UDP  (cytosol)
   Genes: P_canaliculata_contig4225_16276_1
2. 1-alpha-D-Galactosyl-myo-inositol:sucrose (2.4.1.82-RXN)
   galactinol + sucrose → myo-inositol + raffinose  (cytosol)
   Genes: (P_canaliculata_contig20615_10287_1) or (P_canaliculata_contig569_18732_1) or (P_canaliculata_contig20615_10287_1 and P_canaliculata_contig569_18732_1)

lychnose and isolychnose biosynthesis
1. UDPgalactose:myo-inositol 1-alpha-D-galactosyltransferase (2.4.1.123-RXN)
   UDP-α-D-galactose + myo-inositol → H+ + galactinol + UDP  (cytosol)
   Genes: P_canaliculata_contig4225_16276_1
2. 1-alpha-D-Galactosyl-myo-inositol:sucrose (2.4.1.82-RXN)
   galactinol + sucrose → myo-inositol + raffinose  (cytosol)
   Genes: (P_canaliculata_contig20615_10287_1) or (P_canaliculata_contig569_18732_1) or (P_canaliculata_contig20615_10287_1 and P_canaliculata_contig569_18732_1)

stellariose and mediose biosynthesis
1. UDPgalactose:myo-inositol 1-alpha-D-galactosyltransferase (2.4.1.123-RXN)
   UDP-α-D-galactose + myo-inositol → H+ + galactinol + UDP  (cytosol)
   Genes: P_canaliculata_contig4225_16276_1
2. 1-alpha-D-Galactosyl-myo-inositol:sucrose (2.4.1.82-RXN)
   galactinol + sucrose → myo-inositol + raffinose  (cytosol)
   Genes: (P_canaliculata_contig20615_10287_1) or (P_canaliculata_contig569_18732_1) or (P_canaliculata_contig20615_10287_1 and P_canaliculata_contig569_18732_1)

glycosaminoglycan-protein linkage region biosynthesis
1. UDP-galactose:4-beta-D-galactosyl-O-beta-D-xylosylprotein 3-beta-D-galactosyltransferase (2.4.1.134-RXN)
   UDP-α-D-galactose + a 3-O-[β-D-galactosyl-(1→4)-β-D-xylosyl]-L-seryl-[protein] → a 3-O-[β-D-galactosyl-(1→3)-β-D-galactosyl-(1→4)-β-D-xylosyl]-L-seryl-[protein] + UDP + H+  (cytosol)
   Genes: (P_canaliculata_contig19672_9855_1) or (P_canaliculata_contig19220_9679_1 and P_canaliculata_contig91827_23161_1 and P_canaliculata_contig15009_6313_1) or (P_canaliculata_contig30144_13551_1)
2. UDP-D-xylose:core protein beta-D-xylosyltransferase (2.4.2.26-RXN)
   UDP-α-D-xylose + a [protein]-L-serine → a 3-O-(β-D-xylosyl)-L-seryl-[protein] + UDP + H+  (cytosol)
   Genes: (P_canaliculata_contig27664_12765_1) or (P_canaliculata_contig7299_20847_1 and P_canaliculata_contig45713_16929_1 and P_canaliculata_contig40434_15878_1) or (P_canaliculata_contig45713_16929_1) or (P_canaliculata_contig7299_20847_1) or (P_canaliculata_contig40434_15878_1) or (P_canaliculata_contig37343_15249_1) or (P_canaliculata_contig5430_18375_1) or (P_canaliculata_contig188_9468_1) or (P_canaliculata_contig45713_16929_1 and P_canaliculata_contig7299_20847_1)

protein N-glycosylation processing of proteins targeted for retention in cellular organelles (cis-Golgi, yeast)
1. GDP-mannose:glycolipid 1,6-alpha-D-mannosyltransferase (2.4.1.232-RXN)
   GDP-α-D-mannose + Man8(GlcNAc)2-[protein] (isomer 8A1,2,3B1,3) → Man9GlcNAc2-[protein] (isomer 9A1,2,3,4B1,3) + GDP + H+  (cytosol)
   Genes: (P_canaliculata_contig201_10106_1 and P_canaliculata_contig35_14709_1) or (P_canaliculata_contig57_18749_1) or (P_canaliculata_contig28090_12937_1) or (P_canaliculata_contig23154_11263_1) or (P_canaliculata_contig28090_12938_1 and P_canaliculata_contig28090_12937_1) or (P_canaliculata_contig5_17684_1 and P_canaliculata_contig59_19079_1 and P_canaliculata_contig25_11915_1) or (P_canaliculata_contig28090_12938_1 and P_canaliculata_contig201_10106_1 and P_canaliculata_contig35_14709_1 and P_canaliculata_contig28090_12937_1) or (P_canaliculata_contig586_18997_1) or (P_canaliculata_contig110_1295_1) or (P_canaliculata_contig12042_2652_1)

protein N-glycosylation processing of mannoproteins (cis-Golgi, yeast)
1. GDP-mannose:glycolipid 1,6-alpha-D-mannosyltransferase (2.4.1.232-RXN)
   GDP-α-D-mannose + Man8(GlcNAc)2-[protein] (isomer 8A1,2,3B1,3) → Man9GlcNAc2-[protein] (isomer 9A1,2,3,4B1,3) + GDP + H+  (cytosol)
   Genes: (P_canaliculata_contig201_10106_1 and P_canaliculata_contig35_14709_1) or (P_canaliculata_contig57_18749_1) or (P_canaliculata_contig28090_12937_1) or (P_canaliculata_contig23154_11263_1) or (P_canaliculata_contig28090_12938_1 and P_canaliculata_contig28090_12937_1) or (P_canaliculata_contig5_17684_1 and P_canaliculata_contig59_19079_1 and P_canaliculata_contig25_11915_1) or (P_canaliculata_contig28090_12938_1 and P_canaliculata_contig201_10106_1 and P_canaliculata_contig35_14709_1 and P_canaliculata_contig28090_12937_1) or (P_canaliculata_contig586_18997_1) or (P_canaliculata_contig110_1295_1) or (P_canaliculata_contig12042_2652_1)

ABH and Lewis epitopes biosynthesis from type 2 precursor disaccharide
1. GalT (2.4.1.38-RXN)
   UDP-α-D-galactose + an N-acetyl-β-D-glucosaminyl-R → a type 2 histo-blood group antigen precursor disaccharide + H+ + UDP  (cytosol)
   Genes: P_canaliculata_contig321_14030_1 and P_canaliculata_contig8107_21862_1

homogalacturonan biosynthesis
1. UDP-D-galacturonate:1,4-alpha-poly-D-galacturonate (2.4.1.43-RXN)
   a homogalacturonan + UDP-α-D-galacturonate → a homogalacturonan + UDP  (cytosol)
   Genes: P_canaliculata_contig11461_1878_1

galactolipid biosynthesis I
1. 1,2-diacylglycerol 3-beta-galactosyltransferase (2.4.1.46-RXN)
   UDP-α-D-galactose + a 1,2-diacyl-sn-glycerol → a 1,2-diacyl-3-O-(β-D-galactopyranosyl)-sn-glycerol + UDP + H+  (cytosol)
   Genes: (P_canaliculata_contig12658_3460_1) or (P_canaliculata_contig9632_23673_1)
2. DGD1 (RXN-1225)
   UDP-α-D-galactose + a 1,2-diacyl-3-O-(β-D-galactopyranosyl)-sn-glycerol → H+ + an α,β-digalactosyldiacylglycerol + UDP  (cytosol)
   Genes: (P_canaliculata_contig15131_6464_1) or (P_canaliculata_contig6191_19490_1) or (P_canaliculata_contig49817_17647_1) or (P_canaliculata_contig49817_17647_1 and P_canaliculata_contig15131_6464_1)

trans-lycopene biosynthesis II (oxygenic phototrophs and green sulfur bacteria)
1. Geranylgeranyl-diphosphate:geranylgeranyl-diphosphate (2.5.1.32-RXN)
   2 geranylgeranyl diphosphate → prephytoene diphosphate + diphosphate  (cytosol)
   Genes: P_canaliculata_contig15617_6999_1
2. 15-cis-zeta-carotene isomerase (RXN-11354)
   9,15,9'-tri-cis-ζ-carotene ⇌ 9,9'-di-cis-ζ-carotene  (cytosol)
   Genes: (P_canaliculata_contig28_12896_1) or (P_canaliculata_contig26779_12477_1) or (P_canaliculata_contig2283_11120_1) or (P_canaliculata_contig2283_11120_1 and P_canaliculata_contig28_12896_1)

lycopadiene biosynthesis
1. Geranylgeranyl-diphosphate:geranylgeranyl-diphosphate (2.5.1.32-RXN)
   2 geranylgeranyl diphosphate → prephytoene diphosphate + diphosphate  (cytosol)
   Genes: P_canaliculata_contig15617_6999_1

neurosporene biosynthesis
1. Geranylgeranyl-diphosphate:geranylgeranyl-diphosphate (2.5.1.32-RXN)
   2 geranylgeranyl diphosphate → prephytoene diphosphate + diphosphate  (cytosol)
   Genes: P_canaliculata_contig15617_6999_1

plastoquinol-9 biosynthesis II
1. solanesyl-diphosphate:4-hydroxybenzoate nonaprenyltransferase (2.5.1.39-RXN)
   all-trans-nonaprenyl diphosphate + 4-Hydroxybenzoate → 4-hydroxy-3-nonaprenylbenzoate + diphosphate  (cytosol)
   Genes: (P_canaliculata_contig74454_21036_1 and P_canaliculata_contig239_11510_1) or (P_canaliculata_contig9773_23874_1)
2. RXN-2762
   S-adenosyl-L-methionine + 2-methyl-6-all-trans-nonaprenyl-1,4-benzoquinol → plastoquinol-9 + S-adenosyl-L-homocysteine + H+  (cytosol)
   Genes: (P_canaliculata_contig2979_13418_1) or (P_canaliculata_contig12451_3207_1)

CDP-archaeol biosynthesis
1. (S)-2,3-di-O-geranylgeranylglyceryl phosphate synthase (2.5.1.42-RXN)
   3-(O-geranylgeranyl)-sn-glycerol 1-phosphate + geranylgeranyl diphosphate → 2,3-bis-O-(geranylgeranyl)-sn-glycerol 1-phosphate + diphosphate  (cytosol)
   Genes: P_canaliculata_contig48728_17476_1

2-aminoethylphosphonate biosynthesis
1. phosphonoacetaldehyde transaminase (2.6.1.37-RXN)
   pyruvate + (2-aminoethyl)phosphonate ⇌ L-alanine + phosphonoacetaldehyde  (cytosol)
   Genes: (P_canaliculata_contig12960_3832_1) or (P_canaliculata_contig2416_11590_1)
2. Phosphoenolpyruvate 2,3-phosphonomutase (PHOSPHOENOLPYRUVATE-MUTASE-RXN)
   H+ + phosphoenolpyruvate ⇌ 3-phosphonopyruvate  (cytosol)
   Genes: P_canaliculata_contig114272_1835_1

2-aminoethylphosphonate degradation II
1. phosphonoacetaldehyde transaminase (2.6.1.37-RXN)
   pyruvate + (2-aminoethyl)phosphonate ⇌ L-alanine + phosphonoacetaldehyde  (cytosol)
   Genes: (P_canaliculata_contig12960_3832_1) or (P_canaliculata_contig2416_11590_1)

2-aminoethylphosphonate degradation I
1. phosphonoacetaldehyde transaminase (2.6.1.37-RXN)
   pyruvate + (2-aminoethyl)phosphonate ⇌ L-alanine + phosphonoacetaldehyde  (cytosol)
   Genes: (P_canaliculata_contig12960_3832_1) or (P_canaliculata_contig2416_11590_1)

L-homophenylalanine biosynthesis
1. L-phenylalanine:pyruvate aminotransferase (2.6.1.58-RXN)
   L-phenylalanine + pyruvate ⇌ 3-phenyl-2-oxopropanoate + L-alanine  (cytosol)
   Genes: (P_canaliculata_contig6192_19491_1) or (P_canaliculata_contig23060_11220_1)

tRNA splicing I
1. tRNA 2'-phosphotransferase (2.7.1.160-RXN)
   a 2'-phospho-[ligated tRNA] + NAD+ → a spliced tRNA + ADP ribose 1'',2''-cyclic phosphate + nicotinamide  (cytosol)
   Genes: (P_canaliculata_contig16110_7560_1) or (P_canaliculata_contig53584_18253_1 and P_canaliculata_contig8041_21774_1) or (P_canaliculata_contig13713_4784_1) or (P_canaliculata_contig23847_11490_1) or (P_canaliculata_contig543_18366_1 and P_canaliculata_contig23847_11490_1)
2. splicing endonuclease (3.1.27.9-RXN)
   a polycistronic tRNA precursor → a 5'-half-tRNA molecule with a 2',3'-cyclic phosphate end + a 3'-half-tRNA molecule with a 5'-OH end + a tRNA intron with a 2',3'-cyclic phosphate and a 5'-hydroxyl terminus  (cytosol)
   Genes: (P_canaliculata_contig5390_18281_1) or (P_canaliculata_contig2922_13266_1) or (P_canaliculata_contig14569_5795_1) or (P_canaliculata_contig59_19078_1 and P_canaliculata_contig5390_18281_1 and P_canaliculata_contig7742_21405_1) or (P_canaliculata_contig59_19078_1 and P_canaliculata_contig7742_21405_1) or (P_canaliculata_contig66565_20067_1)

NAD biosynthesis III (from nicotinamide)
1. ATP:nicotinamide-nucleotide adenylyltransferase (2.7.7.1-RXN)
   H+ + β-nicotinamide D-ribonucleotide + ATP → NAD+ + diphosphate  (cytosol)
   Genes: (P_canaliculata_contig53625_18258_1) or (P_canaliculata_contig18017_9141_1) or (P_canaliculata_contig20_10054_1) or (P_canaliculata_contig53625_18258_1 and P_canaliculata_contig30_13511_1) or (P_canaliculata_contig10886_1161_1) or (P_canaliculata_contig30_13511_1) or (P_canaliculata_contig133037_4273_1) or (P_canaliculata_contig239_11513_1)

NAD salvage pathway IV (from nicotinamide riboside)
1. ATP:N-ribosylnicotinamide 5'-phosphotransferase (RIBOSYLNICOTINAMIDE-KINASE-RXN)
   1-(β-D ribofuranosyl)nicotinamide + ATP → H+ + β-nicotinamide D-ribonucleotide + ADP  (cytosol)
   Genes: P_canaliculata_contig222_10903_1
2. ATP:nicotinamide-nucleotide adenylyltransferase (2.7.7.1-RXN)
   H+ + β-nicotinamide D-ribonucleotide + ATP → NAD+ + diphosphate  (cytosol)
   Genes: (P_canaliculata_contig53625_18258_1) or (P_canaliculata_contig18017_9141_1) or (P_canaliculata_contig20_10054_1) or (P_canaliculata_contig53625_18258_1 and P_canaliculata_contig30_13511_1) or (P_canaliculata_contig10886_1161_1) or (P_canaliculata_contig30_13511_1) or (P_canaliculata_contig133037_4273_1) or (P_canaliculata_contig239_11513_1)